Biotin metabolism - Vibrio qinghaiensis
KEGG pathway vqi00780
Organism: Vibrio qinghaiensis (Prokaryotes > Bacteria > other Gammaproteobacteria > Vibrio)
Genes are placed on KEGG's reference pathway by orthology. The organism may not use every step.
Class: Metabolism > Metabolism of cofactors and vitamins

Biotin biosynthesis, pimeloyl-ACP/CoA => biotin (module M00123, complete in this genome):
1. Pimeloyl-[acyl-carrier protein] => 8-Amino-7-oxononanoate. Pimeloyl-[acyl-carrier protein] + L-Alanine <=> 8-Amino-7-oxononanoate + Acyl-carrier protein + CO2 (R10124, EC 2.3.1.47). Catalysed by 8-amino-7-oxononanoate synthase: bioF (CCZ37_04645).
2. New starting compound: Pimeloyl-CoA => 8-Amino-7-oxononanoate. Pimeloyl-CoA + L-Alanine <=> 8-Amino-7-oxononanoate + CoA + CO2 (R03210, EC 2.3.1.47). Catalysed by 8-amino-7-oxononanoate synthase: bioF.
3. 8-Amino-7-oxononanoate => 7,8-Diaminononanoate. S-Adenosyl-L-methionine + 8-Amino-7-oxononanoate <=> S-Adenosyl-4-methylthio-2-oxobutanoate + 7,8-Diaminononanoate (R03231, EC 2.6.1.62). Catalysed by adenosylmethionine---8-amino-7-oxononanoate aminotransferase: CCZ37_04635.
4. 7,8-Diaminononanoate => Dethiobiotin. ATP + 7,8-Diaminononanoate + CO2 <=> ADP + Orthophosphate + Dethiobiotin (R03182, EC 6.3.3.3). Catalysed by dethiobiotin synthetase: CCZ37_04655.
5. Dethiobiotin => Biotin. Dethiobiotin + Sulfur donor + 2 S-Adenosyl-L-methionine + 2 e- + 2 H+ <=> Biotin + 2 L-Methionine + 2 5'-Deoxyadenosine (R01078, EC 2.8.1.6). Catalysed by biotin synthase: bioB (CCZ37_04640).

Pimeloyl-ACP biosynthesis, BioC-BioH pathway, malonyl-ACP => pimeloyl-ACP (module M00572, partly present):
1. Malonyl-[acyl-carrier protein] => Malonyl-[acp] methyl ester. S-Adenosyl-L-methionine + Malonyl-[acyl-carrier protein] <=> S-Adenosyl-L-homocysteine + Malonyl-[acp] methyl ester (R09543, EC 2.1.1.197). Catalysed by malonyl-CoA O-methyltransferase: bioC (CCZ37_04650).
2. Malonyl-[acp] methyl ester => 3-Ketoglutaryl-[acp] methyl ester. Malonyl-[acp] methyl ester + Malonyl-[acyl-carrier protein] <=> 3-Ketoglutaryl-[acp] methyl ester + CO2 + Acyl-carrier protein (R10115, EC 2.3.1.179, 2.3.1.41). Catalysed by 3-oxoacyl-[acyl-carrier-protein] synthase I: CCZ37_09155; 3-oxoacyl-[acyl-carrier-protein] synthase II: CCZ37_08720.
3. 3-Ketoglutaryl-[acp] methyl ester => 3-Hydroxyglutaryl-[acp] methyl ester. 3-Ketoglutaryl-[acp] methyl ester + NADPH + H+ <=> 3-Hydroxyglutaryl-[acp] methyl ester + NADP+ (R10116, EC 1.1.1.100). Catalysed by 3-oxoacyl-[acyl-carrier protein] reductase: fabG (CCZ37_08730).
4. 3-Hydroxyglutaryl-[acp] methyl ester => Enoylglutaryl-[acp] methyl ester. 3-Hydroxyglutaryl-[acp] methyl ester <=> Enoylglutaryl-[acp] methyl ester + H2O (R10117, EC 4.2.1.59). Catalysed by 3-hydroxyacyl-[acyl-carrier-protein] dehydratase: fabZ (CCZ37_09855).
5. Enoylglutaryl-[acp] methyl ester => Glutaryl-[acp] methyl ester. Reaction R10118. No gene is listed for this step.
6. Glutaryl-[acp] methyl ester => 3-Ketopimeloyl-[acp] methyl ester. Glutaryl-[acp] methyl ester + Malonyl-[acyl-carrier protein] <=> 3-Ketopimeloyl-[acp] methyl ester + CO2 + Acyl-carrier protein (R10119, EC 2.3.1.179, 2.3.1.41). Catalysed by 3-oxoacyl-[acyl-carrier-protein] synthase I: CCZ37_09155; 3-oxoacyl-[acyl-carrier-protein] synthase II: CCZ37_08720.
7. 3-Ketopimeloyl-[acp] methyl ester => 3-Hydroxypimeloyl-[acp] methyl ester. 3-Ketopimeloyl-[acp] methyl ester + NADPH + H+ <=> 3-Hydroxypimeloyl-[acp] methyl ester + NADP+ (R10120, EC 1.1.1.100). Catalysed by 3-oxoacyl-[acyl-carrier protein] reductase: fabG.
8. 3-Hydroxypimeloyl-[acp] methyl ester => Enoylpimeloyl-[acp] methyl ester. 3-Hydroxypimeloyl-[acp] methyl ester <=> Enoylpimeloyl-[acp] methyl ester + H2O (R10121, EC 4.2.1.59). Catalysed by 3-hydroxyacyl-[acyl-carrier-protein] dehydratase: fabZ.
9. Enoylpimeloyl-[acp] methyl ester => Pimeloyl-[acyl-carrier protein] methyl ester. Reaction R10122. No gene is listed for this step.
10. Pimeloyl-[acyl-carrier protein] methyl ester => Pimeloyl-[acyl-carrier protein]. Pimeloyl-[acyl-carrier protein] methyl ester + H2O <=> Pimeloyl-[acyl-carrier protein] + Methanol (R09725, EC 3.1.1.85). Catalysed by pimeloyl-[acyl-carrier protein] methyl ester esterase: bioH (CCZ37_00450).

Further reactions:
- 8-Amino-7-(carboxyamino)nonanoate => Dethiobiotin. 8-Amino-7-(carboxyamino)nonanoate + ATP <=> Dethiobiotin + ADP + Orthophosphate (R12934, EC 6.3.3.3). Catalysed by dethiobiotin synthetase: CCZ37_04655.
- Biotin => Biotinyl-5'-AMP. ATP + Biotin <=> Diphosphate + Biotinyl-5'-AMP (R01074, EC 6.3.4.15). Catalysed by BirA family transcriptional regulator, biotin operon repressor / biotin---[acetyl-CoA-carboxylase] ligase: CCZ37_00980.
- Biotinyl-5'-AMP => Holo-[carboxylase]. Biotinyl-5'-AMP + Apo-[carboxylase] <=> AMP + Holo-[carboxylase] (R05145, EC 6.3.4.15). Catalysed by BirA family transcriptional regulator, biotin operon repressor / biotin---[acetyl-CoA-carboxylase] ligase: CCZ37_00980.

Modules complete in this genome:
- Biotin biosynthesis, pimeloyl-ACP/CoA => biotin (M00123)
